RNA processing > RNA modification > mRNA methylation > adenosine N6-methylation
Brassica oleracea, MapMan bin assignment (PLAZA 5.0)

Identifier: 16.5.8.1
Parent bin: RNA processing > RNA modification > mRNA methylation
Child terms with annotated genes: RNA processing > RNA modification > mRNA methylation > adenosine N6-methylation > adenosine N6-methyltransferase complex (5); RNA processing > RNA modification > mRNA methylation > adenosine N6-methylation > E3 ubiquitin ligase (HAKAI) (1)

RNA processing > RNA modification > mRNA methylation > adenosine N6-methylation > adenosine N6-methyltransferase complex (5):
- BolC3t16451H
- BolC9t56504H
- BolC9t56443H
- BolC8t50544H
- BolC6t37388H

RNA processing > RNA modification > mRNA methylation > adenosine N6-methylation > E3 ubiquitin ligase (HAKAI) (1):
- BolC9t60186H
